MapMan bin: Phytohormone action > jasmonic acid > conjugation and degradation
Species: Brassica napus
Database: MapMan bin assignment (PLAZA 5.0)
Identifier: 11.7.3
Parent bin: Phytohormone action > jasmonic acid
Child terms with annotated genes: Phytohormone action > jasmonic acid > conjugation and degradation > SAM-dependent carboxyl methyltransferase (7); Phytohormone action > jasmonic acid > conjugation and degradation > jasmonoyl-amino acid synthetase (JAR1) (6); Phytohormone action > jasmonic acid > conjugation and degradation > jasmonoyl-amino acid carboxylase (2); Phytohormone action > jasmonic acid > conjugation and degradation > jasmonoyl-amino acid hydroxylase (11)

Phytohormone action > jasmonic acid > conjugation and degradation > SAM-dependent carboxyl methyltransferase (7):
- A06p15780
- A07p16250
- A08p29710
- C05p18090
- C07p23870
- C08p19560
- C08p19680

Phytohormone action > jasmonic acid > conjugation and degradation > jasmonoyl-amino acid synthetase (JAR1) (6):
A03p25590, A04p34350, A05p01430, C03p30550, C04p01590, C04p72150

Phytohormone action > jasmonic acid > conjugation and degradation > jasmonoyl-amino acid carboxylase (2):
- C04p23960
- A07p18320

Phytohormone action > jasmonic acid > conjugation and degradation > jasmonoyl-amino acid hydroxylase (11):
A02p42750, A06p19150, A06p27730, A06p30070, A09p08250, BNapus_Darmor_BZH_scaffold_229p00120, C02p62740, C03p63150, C08p23540, C09p09340, C09p74900
